IgSF CAM signaling - Poecilia formosa (Amazon molly) (part 1 of 2)
KEGG pathway pfor04517
Organism: Poecilia formosa (Amazon molly) (Eukaryotes > Animals > Fishes > other Teleostei)
Projected from a reference pathway through KEGG orthologs, so not all of it need apply to this organism.

## Interactions and regulation (reference wiring, genes placed by orthology)
- Key: -> activation, -| inhibition, => induced expression, =| repressed expression, --- binding, -+- dissociation, ..> indirect effect, -/- lost interaction, ... state change.
- nrcama/103134426 [NRCAM] --- nrcama/103134426 [NRCAM]
- nrcama/103134426 [NRCAM] -> the complex of nrp2a/103145333 [NRP2] + plxna3 group (plxna3, plxna2, plxna1b, plxna4); kcnq3/103131992 [KCNQ2]
- f11r.1 --- f11r.1
- f11r.1 -> afdnb/afdna; rapgef6/rapgef2b; the complex of pard3ab/pard3 + pard6a/pard6gb/pard6b + prkci; tjp1a/tjp1b/tjp2a
- rapgef6/rapgef2b -> rap1a group (rap1a, rap1b, 103139095 [RAP1A], 103133068 [RAP1B])
- afdnb/afdna -> rap1a group
- nfasca/nfascb/103144058 [NFASC] --- nrcama/103134426 [NRCAM]
- cntn1a group (cntn1a, cntn1b, cntn2, 103156705 [CNTN1]) --- nrcama/103134426 [NRCAM]
- gldn/103143596 [GLDN] --- nrcama/103134426 [NRCAM]
- ntn5 group (ntn5, ntn1b, ntn1a, ntn2) --- 103153967 [DCC]
- 103153967 [DCC] -> ptk2; nck1b; pak1; plcg1/plcg2/103129695 [PLCG1]
- ptk2 -> fynb group (fynb, src, 103155051 [FYN], 103155058 [FYN], 103134564 [SRC])
- fynb group -> 103134577 [RHOA] group (103134577 [RHOA], 103138302 [RHOA], 103149604 [RHOA], 103149647 [RHOA], 103154003 [RHOA], 103154017 [RHOA], 103154239 [RHOA])
- plcg1/plcg2/103129695 [PLCG1] -> D-myo-Inositol 1,4,5-trisphosphate
- pak1 -> cdc42 group (cdc42, 103136751 [CDC42], 103136753 [CDC42], 103136754 [CDC42], 103144004 [CDC42], 103146449 [CDC42])
- nck1b -> cdc42 group
- ntn5 group --- the complex of unc5b group (unc5b, unc5da, unc5a, unc5cb, 103135365 [UNC5], 103135936 [UNC5], 103152819 [UNC5]) + 103153967 [DCC]
- the complex of unc5b group + 103153967 [DCC] -> ptpn11b/ptpn11a
- src/103134564 [SRC] -> the complex of unc5b group + 103153967 [DCC] (phosphorylation)
- ptk2 -> the complex of unc5b group + 103153967 [DCC] (phosphorylation)
- itga5 group (itga5, itgb3a, itgb3b, 103144086 [ITGA5]) --- f11r.1
- itgb2/103133366 [ITGAL]/103133118 [ITGB2] --- f11r.1
- jam2b group (jam2b, jam2a, jam3a, 103141045 [JAM3]) --- jam2b/jam2a
- jam2b/jam2a -> the complex of pard3ab/pard3 + pard6a/pard6gb/pard6b + prkci; tjp1a/tjp1b/tjp2a
- itga4/itgb1 --- jam2b/jam2a
- jam2b group --- jam3a/103141045 [JAM3]
- jam3a/103141045 [JAM3] -> the complex of pard3ab/pard3 + pard6a/pard6gb/pard6b + prkci; tjp1a/tjp1b/tjp2a
- vsig8b/cxadr/vsig8a --- jam3a/103141045 [JAM3]
- itgb2/103152373 [ITGAM]/103133118 [ITGB2] --- jam3a/103141045 [JAM3]
- l1cama/103153468 [L1CAM] --- l1cama/103153468 [L1CAM]
- l1cama/103153468 [L1CAM] -> kdr; fgfr1a/103152302 [FGFR1]; the complex of nrp1a/103130780 [NRP1] + plxna3 group; map2/103139183 [MAP2]
- map2/103139183 [MAP2] --- tuba5 group (tuba5, tuba4a, 103129902 [TUBA], 103140711 [TUBA], 103140754 [TUBA], 103140755 [TUBA], 103140757 [TUBA], 103140758 [TUBA], 103142586 [TUBA], 103143817 [TUBA], 103143873 [TUBA], 103143874 [TUBA], 103148207 [TUBA], 103148209 [TUBA], 103149403 [TUBA], 103153931 [TUBA], 103156799 [TUBA], 103133370 [TUBB], 103140028 [TUBB])
- cntn1a group --- l1cama/103153468 [L1CAM]
- gldn/103143596 [GLDN] --- nfasca/nfascb/103144058 [NFASC]
- nfasca/nfascb/103144058 [NFASC] -> scn8aa/scn8ab
- slit1a/slit2/103154497 [SLIT1] --- robo1 group (robo1, robo2, 103133928 [ROBO1], 103133927 [ROBO2], 103141974 [ROBO2])
- robo1 group -> srgap2 group (srgap2, srgap1a, srgap3, arhgap4b, srgap1, 103137410 [SRGAP]); abl1
- robo1 group -| akt1 group (akt1, akt3a, akt2, akt3b)
- abl1 -| ctnnb1/103135024 [CTNNB1] (phosphorylation)
- ctnnb1/103135024 [CTNNB1] --- cdh2/103131818 [CDH2]
- srgap2 group -| cdc42 group; 103134577 [RHOA] group
- akt1 group -| gsk3ba (phosphorylation)
- gsk3ba -| ctnnb1/103135024 [CTNNB1] (phosphorylation)
- robo3 -> robo1 group
- itgb2/103133118 [ITGB2] --- jam3a/103141045 [JAM3]
- itga5 group --- jam3a/103141045 [JAM3]
- igsf5a/igsf5b --- igsf5a/igsf5b
- igsf5a/igsf5b -> magi1b/103145049 [AIP3]
- jam3a/103141045 [JAM3] --- vsig8b/cxadr/vsig8a
- vsig8b/cxadr/vsig8a -> tjp1a/tjp1b; mpdz/103137782 [MPDZ]; magi1b/103145049 [AIP3]; rapgef6
- magi1b/103145049 [AIP3] -> rap1a group
- rapgef6 -> rap1a group
- vsig8b/cxadr/vsig8a --- vsig8b/cxadr/vsig8a
- nrcama/103134426 [NRCAM] --- nfasca/nfascb/103144058 [NFASC]
- the complex of cntnap1 + cntn1a/cntn1b/103156705 [CNTN1] --- nfasca/nfascb/103144058 [NFASC]
- slit2 --- robo2/103133927 [ROBO2]/103141974 [ROBO2]
- robo2/103133927 [ROBO2]/103141974 [ROBO2] -| nck1b
- robo2/103133927 [ROBO2]/103141974 [ROBO2] -> srgap2 group
- srgap2 group -| the complex of 103146914 [MYH9s] + myl9b/myl6
- nck1b -> the complex of wasla/103129169 [WASL]/103143267 [WASL] + pak4 group (pak4, pak6, pak6b, pak1, pak2b, pak5, 103146552 [PAK2], 103141826 [PAK3])
- the complex of wasla/103129169 [WASL]/103143267 [WASL] + pak4 group -> actb1/actb2
- nphs1 -> nck1b
- esamb/esama --- esamb/esama
- esamb/esama -> magi1b/103145049 [AIP3]
- clmpb --- clmpb
- clmpb -> tjp1a/tjp1b
- cntn1a/cntn1b/103156705 [CNTN1] --- cntn1a/cntn1b/103156705 [CNTN1]
- cntn1a/cntn1b/103156705 [CNTN1] -> epb41l2 group (epb41l2, epb41l3b, si:dkey-178k16.1, 103144107 [EPB41L1_2_3], 103154865 [EPB41L1_2_3]); fynb/103155051 [FYN]/103155058 [FYN]
- epb41l2 group --- sptan1/sptbn2
- nfasca/nfascb/103144058 [NFASC] --- cntn1a/cntn1b/103156705 [CNTN1]
- l1cama/103153468 [L1CAM] --- cntn1a/cntn1b/103156705 [CNTN1]
- nrcama/103134426 [NRCAM] --- cntn1a/cntn1b/103156705 [CNTN1]
- ptprz1a/ptprz1b --- cntn1a/cntn1b/103156705 [CNTN1]
- cntn2 --- cntn2
- cntn2 -> epb41l2 group; kcna1b group (kcna1b, kcna2b, kcna4, 103134412 [KCNA1], 103134590 [KCNA2], 103134411 [KCNA6], 103140192 [KCNA6]); lyn
- cntnap1 -> cntn1a/cntn1b/103156705 [CNTN1]
- slit2 --- the complex of robo1/103133928 [ROBO1] + robo4
- the complex of robo1/103133928 [ROBO1] + robo4 -> unc5b group; cdc42 group; pxnb/103139558 [PXN]; git1
- unc5b group -| kdr
- git1 -| arf6/arf6a
- pxnb/103139558 [PXN] -| arf6/arf6a
- cdc42 group -> 103136640 [BAIAP2]/103140931 [BAIAP2]
- 103136640 [BAIAP2]/103140931 [BAIAP2] -> actb1/actb2 (indirect effect)
- 103130784 [SLIT3] --- the complex of robo1/103133928 [ROBO1] + robo4
- ptprdb group (ptprdb, ptprsa, ptprsb, 103143423 [PTPRD], 103131243 [PTPRF], 103146054 [PTPRF]) --- ptprdb group
- ptprdb group -> ppfia1/103144940 [PPFIA]; the complex of caskin1/103130694 [CASKIN]/103144652 [CASKIN] + caska/103147095 [CASK]; triob/103146016 [TRIO]/103146047 [TRIO]
- ppfia1/103144940 [PPFIA] -> rims1a; git1; grip2b/103145022 [GRIP]
- triob/103146016 [TRIO]/103146047 [TRIO] -> 103134577 [RHOA] group
- lrfn5/lrfn5b --- ptprdb group
- lrrc4ba/lrrc4bb --- ptprdb group
- lrrc4ca/lrrc4cb --- 103131243 [PTPRF]/103146054 [PTPRF]
- ncam3 group (ncam3, ncam1b, ncam1a, ncam2, 103138442 [NCAM]) --- cntn2
- l1cama/103153468 [L1CAM] --- cntn2
- nrcama/103134426 [NRCAM] --- cntn2
- appa/103140299 [APP] --- cntn2
- ptprz1a/ptprz1b --- cntn2
- cntnap2a/103130957 [CNTNAP2] -> cntn2
- nphs1 --- nphs1; kirrel1b group (kirrel1b, kirrel1a, kirrel2, kirrel3b)
- kirrel1b group -> 103154741 [CD2AP]; tjp1a/tjp1b; nck1b/nck2a; the complex of pard3ab/pard3 + pard6a/pard6gb/pard6b + prkci; caska/103147095 [CASK]
- nck1b/nck2a -> wasla/103129169 [WASL]/103143267 [WASL] (indirect effect)
- wasla/103129169 [WASL]/103143267 [WASL] -> arpc4 group (arpc4, arpc3, arpc1a, arpc1b, actr3, arpc2, 103129992 [ARPC5], 103137250 [ARPC5], 103137252 [ARPC5], 103145794 [ARPC4], 103132644 [ARPC1A_B], 103156812 [ARPC1A_B], 103139192 [ACTR3], 103156868 [ACTR3], 103133049 [ACTR2], 103145931 [ACTR2], 103152452 [ACTR2]) (indirect effect)
- arpc4 group -> actb1/actb2
- tjp1a/tjp1b -> magi1b/magi2a/103145049 [AIP3] (indirect effect)
- magi1b/magi2a/103145049 [AIP3] -> actb1/actb2
- 103154741 [CD2AP] -> nphs2 (indirect effect)
- nphs2 -> trpc6a/trpc6b; actb1/actb2
- nphs1 -> 103154741 [CD2AP]; tjp1a/tjp1b; nck1b/nck2a; the complex of pard3ab/pard3 + pard6a/pard6gb/pard6b + prkci
- kirrel1b group --- nphs1; kirrel1b group
- ntrk3b/103130161 [NTRK3] --- ptprsa/ptprsb
- ptprsa/ptprsb -> ctnnb1/103135024 [CTNNB1] (dephosphorylation)
- ctnnb1/103135024 [CTNNB1] --- 103133758 [CDH1] group (103133758 [CDH1], 103151033 [CDH1], 103153121 [CDH1], 103153122 [CDH1], 103153123 [CDH1], 103153125 [CDH1])
- slitrk1 group (slitrk1, slitrk4, slitrk5b, slitrk5, slitrk6, slitrk2) --- ptprsa/ptprsb
- 103131255 [IL1RAPL] --- ptprdb/103143423 [PTPRD]
- ptprdb/103143423 [PTPRD] -> mtss1la/mtss1/103129100 [MTSS1]
- il1rap --- ptprdb/103143423 [PTPRD]
- nlgn2b group (nlgn2b, nlgn3a, nlgn1, nlgn3b, nlgn2a, nlgn4xa, 103155482 [NLGN], 103156551 [NLGN]) --- ptprdb/103143423 [PTPRD]
- mpz --- mpz
- mpz -> pmp22b/103140924 [PMP22]; mbpb/103143427 [MBP]/103143496 [MBP]
- 103134577 [RHOA] group -> ptk2; bcar1; pxnb/103139558 [PXN]; mylk5 group (mylk5, mylk4b, mylka, 103135800 [MYLK], 103135802 [MYLK], 103142339 [MYLK]) (indirect effect)
- 103134577 [RHOA] group -> actn4/actn1
- actn4/actn1 --- actb1/actb2
- prkcab group (prkcab, prkcaa, prkcbb, prkcg, 103129836 [PRKCB]) -> mapk14a group (mapk14a, mapk14b, mapk12a, mapk13, mapk11, 103151778 [P38], 103152576 [P38], 103152584 [P38], 103152767 [P38]); mapk8a group (mapk8a, mapk9, mapk10, mapk8b); mapk1/mapk3 (indirect effect)
- slitrk3a group (slitrk1, slitrk3a, slitrk2, 103156363 [SLITRK3]) --- ptprdb/103143423 [PTPRD]
- nectin3b group (nectin3b, nectin3a, nectin1a, nectin1b, nectin4b, nectin4a, 103140538 [NECTIN1]) --- nectin1a/nectin1b/103140538 [NECTIN1]
- nectin1a/nectin1b/103140538 [NECTIN1] -> afdnb/afdna
- afdnb/afdna -> lmo7/103139363 [LMO7]; actn4/actn1; sorbs1; 103134175 [VCL]; cdc42 group
- lmo7/103139363 [LMO7] -> actb1/actb2
- actn4/actn1 -> actb1/actb2
- cdc42 group -> 103131721 [IQGAP1] (indirect effect)
- rap1a group -> 103131721 [IQGAP1] (indirect effect)
- sorbs1 -> actb1/actb2
- 103134175 [VCL] -> actb1/actb2
- nectin3a group (nectin3b, nectin3a, 103136796 [NECTIN2], 103136823 [NECTIN2]) --- 103136796 [NECTIN2]/103136823 [NECTIN2]
- 103136796 [NECTIN2]/103136823 [NECTIN2] -> afdnb/afdna
- GD1b/D-Galactosyl-N-acetyl-D-galactosaminyl-(N-acetylneuraminyl)-D-galactosyl-D-glucosylceramide/N-Acetylneuraminyl-D-galactosyl-N-acetyl-D-galactosaminyl-(N-acetylneuraminyl)-D-galactosyl-D-glucosylceramide --- mag group (mag, siglec10, 103139257 [MAG], 103139301 [MAG], 103143185 [MAG])
- mag group -> tuba5 group; dynll1/dynll2a
- blk group (fynb, blk, lck, 103155051 [FYN], 103155058 [FYN], 103153566 [LCK]) -> prkcq; inpp5d (phosphorylation)
- inpp5d -> dok1b/dok1a/dok2 (indirect effect)
- dok1b/dok1a/dok2 -> rasa1a (indirect effect)
- cd226 --- 103136796 [NECTIN2]/103136823 [NECTIN2]
- nectin1a group (nectin3b, nectin3a, nectin1a, nectin1b, nectin4b, nectin4a, 103140538 [NECTIN1], 103136796 [NECTIN2], 103136823 [NECTIN2]) --- nectin3b/nectin3a
- nectin3b/nectin3a -> afdnb/afdna
- nectin1b group (nectin1a, nectin1b, nectin4b, nectin4a, 103140538 [NECTIN1]) --- nectin4b/nectin4a
- nectin4b/nectin4a -> afdnb/afdna
- cadm4 group (cadm4, cadm1b, cadm1a, cadm2a, cadm2b, cadm3, nectin1a, nectin1b, 103140538 [NECTIN1]) --- cadm3
- cadm3 -> caska/103147095 [CASK]; mpp3a group (mpp3a, pals2b, pals2a, 103131347 [MPP3]); epb41l2 group
- mpp3a group -> actb1/actb2 (indirect effect)
- caska/103147095 [CASK] -> actb1/actb2 (indirect effect)
- epb41l2 group -> actb1/actb2 (indirect effect)
- cadm1b group (cadm1b, cadm1a, cadm2a, cadm2b, nectin3b, nectin3a, cadm3) --- cadm1b/cadm1a
- cadm1b/cadm1a -> caska/103147095 [CASK]; mpp3a group; epb41l2 group
- 103133405 [CD2] group (103133405 [CD2], 103134438 [CD2], 103151946 [CD2], 103151976 [CD2]) --- 103152130 [CD48]
- 103152130 [CD48] -> 103130218 [SH2D1B]; ptpn6/ptpn11b/ptpn11a; inpp5d; 103138042 [CSK] group (103138042 [CSK], 103149857 [CSK], 103149858 [CSK], 103150249 [CSK])
- 103130218 [SH2D1B] -> fynb/103155051 [FYN]/103155058 [FYN]
- fynb/103155051 [FYN]/103155058 [FYN] -> plcg1/plcg2/103129695 [PLCG1] (phosphorylation)
- plcg1/plcg2/103129695 [PLCG1] -> Calcium cation (indirect effect)
- plcg1/plcg2/103129695 [PLCG1] -> mapk1/mapk3 (indirect effect)
- 103131378 [CD84] group (103131378 [CD84], 103131380 [CD84], 103131381 [CD84], 103131384 [CD84], 103144606 [CD84], 107832957 [CD84]) --- 103131378 [CD84] group
- 103131378 [CD84] group -> 103130218 [SH2D1B]; ptpn6/ptpn11b/ptpn11a; inpp5d; 103138042 [CSK] group
- crtam --- cadm1b/cadm1a
- 103136796 [NECTIN2]/103136823 [NECTIN2] --- cd226
- cd226 -> the complex of itgb2/103133366 [ITGAL]/103133118 [ITGB2] + fynb/103155051 [FYN]/103155058 [FYN]; grb2b
- grb2b -> lcp2a/107832917 [LCP2]
- grb2b -> pik3r3 group (pik3r3, pik3r2, pik3r1, pik3cb, pik3cd, 103140025 [PIK3R1_2_3], 103143835 [PIK3R1_2_3], 103143838 [PIK3R1_2_3], 103143872 [PIK3R1_2_3], 103139967 [PIK3CA_B_D], 103145912 [PIK3CA_B_D], 103155249 [PIK3CA_B_D]) (indirect effect)
- pik3r3 group -> akt1 group (indirect effect)
- akt1 group -| foxo1a/103145657 [FOXO1] (phosphorylation)
- lcp2a/107832917 [LCP2] -> vav1 group (vav1, vav2, vav3a, 103146350 [VAV]) (indirect effect)
- vav1 group -> plcg1/plcg2/103129695 [PLCG1] (indirect effect)
- grb2b -> inpp5d
- inpp5d -| map2k1/map2k2a; pik3r3 group; traf6 (indirect effect)
- cd86 --- 103147125 [CD28]
- 103147125 [CD28] -> pik3r3 group; grb2b
- pik3r3 group -> 103155087 [PDPK1]/103155091 [PDPK1] (indirect effect)
- 103155087 [PDPK1]/103155091 [PDPK1] -> akt1 group (indirect effect)

## Genes
- 103135800: myosin light chain kinase 3-like isoform X1 [K00907; EC 2.7.11.18]
- 103135802: myosin light chain kinase 2, skeletal/cardiac muscle-like isoform X1 [K00907; EC 2.7.11.18]
- mylk5 (103142212): myosin light chain kinase, smooth muscle-like [K00907; EC 2.7.11.18]
- 103142339: myosin light chain kinase, smooth muscle-like [K00907; EC 2.7.11.18]
- mylk4b (103151108): myosin light chain kinase family member 4 isoform X1 [K00907; EC 2.7.11.18]
- mylka (103153922): myosin light chain kinase, smooth muscle isoform X1 [K00907; EC 2.7.11.18]
- 103139967: phosphatidylinositol 4,5-bisphosphate 3-kinase catalytic subunit alpha isoform [K00922; EC 2.7.1.153]
- pik3cb (103140707): phosphatidylinositol 4,5-bisphosphate 3-kinase catalytic subunit beta isoform isoform X1 [K00922; EC 2.7.1.153]
- 103145912: phosphatidylinositol 4,5-bisphosphate 3-kinase catalytic subunit alpha isoform-like [K00922; EC 2.7.1.153]
- 103155249: phosphatidylinositol 4,5-bisphosphate 3-kinase catalytic subunit alpha isoform-like [K00922; EC 2.7.1.153]
- pik3cd (103155589): phosphatidylinositol 4,5-bisphosphate 3-kinase catalytic subunit delta isoform isoform X1 [K00922; EC 2.7.1.153]
- 103129695: 1-phosphatidylinositol 4,5-bisphosphate phosphodiesterase gamma-1-like [K01116; EC 3.1.4.11]
- plcg1 (103141866): 1-phosphatidylinositol 4,5-bisphosphate phosphodiesterase gamma-1 [K01116; EC 3.1.4.11]
- 103135024: catenin beta 1 [K02105]
- ctnnb1 (103137683): catenin beta 1 [K02105]
- 103140025: phosphatidylinositol 3-kinase regulatory subunit gamma-like isoform X2 [K02649]
- 103143835: phosphatidylinositol 3-kinase regulatory subunit alpha-like [K02649]
- 103143838: phosphatidylinositol 3-kinase regulatory subunit gamma-like isoform X1 [K02649]
- 103143872: phosphatidylinositol 3-kinase regulatory subunit alpha-like [K02649]
- pik3r3 (103149961): phosphatidylinositol 3-kinase regulatory subunit gamma isoform X4 [K02649]
- pik3r2 (103153044): phosphatidylinositol 3-kinase regulatory subunit beta isoform X1 [K02649]
- pik3r1 (103154504): phosphatidylinositol 3-kinase regulatory subunit alpha isoform X1 [K02649]
- prkcab (103141622): protein kinase C alpha type isoform X1 [K02677; EC 2.7.11.13]
- prkcaa (103148441): protein kinase C alpha type isoform X4 [K02677; EC 2.7.11.13]
- gsk3ba (103129498): glycogen synthase kinase-3 beta isoform X2 [K03083; EC 2.7.11.26]
- inpp5d (103151357): phosphatidylinositol 3,4,5-trisphosphate 5-phosphatase 1 [K03084; EC 3.1.3.86]
- traf6 (103153578): TNF receptor-associated factor 6 [K03175; EC 2.3.2.27]
- fga (103149049): fibrinogen alpha chain-like isoform X1 [K03903]
- fgb (103149047): fibrinogen beta chain [K03904]
- fgg (103156489): fibrinogen gamma chain [K03905]
- pard3ab (103129117): partitioning defective 3 homolog isoform X1 [K04237]
- pard3 (103143381): partitioning defective 3 homolog isoform X2 [K04237]
- rasa1a (103145096): Ras GTPase-activating protein 1 [K04352]
- rap1a (103135492): Ras-related protein Rap-1A [K04353]
- 103139095: Ras-related protein Rap-1A [K04353]
- fgfr1a (103148401): fibroblast growth factor receptor 1-A-like isoform X1 [K04362; EC 2.7.10.1]
- 103152302: fibroblast growth factor receptor 1-A-like isoform X1 [K04362; EC 2.7.10.1]
- grb2b (103143677): growth factor receptor-bound protein 2 [K04364]
- map2k1 (103141267): dual specificity mitogen-activated protein kinase kinase 1 [K04368; EC 2.7.12.2]
- map2k2a (103149822): dual specificity mitogen-activated protein kinase kinase 2 [K04369; EC 2.7.12.2]
- mapk1 (103134874): mitogen-activated protein kinase 1 [K04371; EC 2.7.11.24]
- mapk3 (103153338): mitogen-activated protein kinase 1-like [K04371; EC 2.7.11.24]
- 103136751: cell division control protein 42 homolog [K04393]
- 103136753: cell division control protein 42 homolog isoform X1 [K04393]
- 103136754: cell division control protein 42 homolog isoform X1 [K04393]
- 103144004: cell division control protein 42 homolog isoform X1 [K04393]
- cdc42 (103144092): cell division control protein 42 homolog [K04393]
- 103146449: cell division control protein 42 homolog [K04393]
- pak1 (103138236): serine/threonine-protein kinase PAK 1 isoform X1 [K04409; EC 2.7.11.1]
- pak2b (103137081): serine/threonine-protein kinase PAK 2 [K04410; EC 2.7.11.1]
- 103146552: serine/threonine-protein kinase PAK 2-like [K04410; EC 2.7.11.1]
- mapk8a (103134016): mitogen-activated protein kinase 8-like isoform X1 [K04440; EC 2.7.11.24]
- mapk9 (103135541): mitogen-activated protein kinase 9 isoform X2 [K04440; EC 2.7.11.24]
- mapk10 (103142718): mitogen-activated protein kinase 10 isoform X1 [K04440; EC 2.7.11.24]
- mapk8b (103143577): mitogen-activated protein kinase 8 isoform X2 [K04440; EC 2.7.11.24]
- mapk14a (103141200): mitogen-activated protein kinase 14A-like [K04441; EC 2.7.11.24]
- mapk14b (103144355): mitogen-activated protein kinase 14A isoform X1 [K04441; EC 2.7.11.24]
- mapk12a (103144386): mitogen-activated protein kinase 12 [K04441; EC 2.7.11.24]
- mapk13 (103150485): mitogen-activated protein kinase 13 [K04441; EC 2.7.11.24]
- 103151778: mitogen-activated protein kinase 12-like isoform X1 [K04441; EC 2.7.11.24]
- mapk11 (103151779): mitogen-activated protein kinase 11 [K04441; EC 2.7.11.24]
- 103152576: mitogen-activated protein kinase 12-like isoform X1 [K04441; EC 2.7.11.24]
- 103152584: mitogen-activated protein kinase 11-like [K04441; EC 2.7.11.24]
- 103152767: mitogen-activated protein kinase 14A-like [K04441; EC 2.7.11.24]
- akt1 (103136096): RAC-alpha serine/threonine-protein kinase [K04456; EC 2.7.11.1]
- akt3a (103137460): RAC-gamma serine/threonine-protein kinase [K04456; EC 2.7.11.1]
- akt2 (103145381): RAC-beta serine/threonine-protein kinase [K04456; EC 2.7.11.1]
- akt3b (103150748): RAC-gamma serine/threonine-protein kinase-like isoform X1 [K04456; EC 2.7.11.1]
- 103134577: rho-related GTP-binding protein RhoC-like [K04513]
- 103138302: transforming protein RhoA [K04513]
- 103149604: rho-related GTP-binding protein RhoA-D isoform X2 [K04513]
- 103149647: rho-related GTP-binding protein RhoA-A-like [K04513]
- 103154003: rho-related GTP-binding protein RhoA-B-like [K04513]
- 103154017: rho-related GTP-binding protein RhoA-B-like [K04513]
- 103154239: rho-related GTP-binding protein RhoA-C isoform X1 [K04513]
- 103140299: amyloid beta A4 protein-like isoform X1 [K04520]
- appa (103147106): amyloid beta A4 protein-like isoform X1 [K04520]
- il1rap (103150889): interleukin 1 receptor accessory protein [K04723]
- scn8aa (103141178): sodium channel protein type 8 subunit alpha-like isoform X3 [K04840]
- scn8ab (103147638): sodium channel protein type 8 subunit alpha-like isoform X1 [K04840]
- 103134412: potassium voltage-gated channel subfamily A member 1-like [K04874]
- kcna1b (103140193): potassium voltage-gated channel subfamily A member 1-like [K04874]
- 103134590: potassium voltage-gated channel subfamily A member 2 [K04875]
- kcna2b (103149635): potassium voltage-gated channel subfamily A member 2-like [K04875]
- kcna4 (103149702): potassium voltage-gated channel subfamily A member 4 [K04877]
- 103134411: shaker-related potassium channel tsha2-like [K04879]
- 103140192: shaker-related potassium channel tsha2-like [K04879]
- 103131992: potassium voltage-gated channel subfamily KQT member 2-like [K04927]
- kcnq3 (103156011): potassium voltage-gated channel subfamily KQT member 3 [K04928]
- trpc6a (103141029): short transient receptor potential channel 6-like [K04969]
- trpc6b (103150361): short transient receptor potential channel 6 [K04969]
- kdr (103137114): vascular endothelial growth factor receptor 2 isoform X1 [K05098; EC 2.7.10.1]
- 103130161: NT-3 growth factor receptor-like isoform X1 [K05101; EC 2.7.10.1]
- ntrk3b (103136001): NT-3 growth factor receptor isoform X5 [K05101; EC 2.7.10.1]
- 103131255: X-linked interleukin-1 receptor accessory protein-like 2 [K05170]
- cd86 (103146258): uncharacterized protein LOC103146258 isoform X2 [K05413]
